Pathway: Arginine and proline metabolism - Mustela lutreola (European mink)
KEGG pathway mlk00330
Organism: Mustela lutreola (European mink) (Eukaryotes > Animals > Mammals > Carnivora)
Derived from the reference map by orthology, which does not show that the pathway is active here.
Class: Metabolism > Amino acid metabolism

## Proline metabolism (module M00972, complete in this genome)
(1) L-Ornithine <=> L-Glutamate 5-semialdehyde. L-Ornithine + 2-Oxoglutarate <=> L-Glutamate 5-semialdehyde + L-Glutamate (R00667, EC 2.6.1.13). Catalysed by ornithine--oxo-acid transaminase: OAT (131830575).
(2) L-Glutamate 5-semialdehyde <=> (S)-1-Pyrroline-5-carboxylate. L-Glutamate 5-semialdehyde <=> (S)-1-Pyrroline-5-carboxylate + H2O (R03314). Non-enzymatic.
(3) (S)-1-Pyrroline-5-carboxylate <=> L-Proline. L-Proline + NAD+ <=> (S)-1-Pyrroline-5-carboxylate + NADH + H+ (R01248, EC 1.5.1.2). Catalysed by pyrroline-5-carboxylate reductase: PYCR3 (131827775), PYCR2 (131814563), PYCR1 (131816832). Alternatively: L-Proline + NADP+ <=> (S)-1-Pyrroline-5-carboxylate + NADPH + H+ (R01251, EC 1.5.1.2). Catalysed by pyrroline-5-carboxylate reductase: PYCR3, PYCR2, PYCR1.
(4) L-Proline => (S)-1-Pyrroline-5-carboxylate. L-Proline + Quinone <=> (S)-1-Pyrroline-5-carboxylate + Hydroquinone (R01253, EC 1.5.5.2). Catalysed by proline dehydrogenase: PRODH (131811034).

## Creatine pathway (module M00047, complete in this genome)
(1) L-Arginine <=> Guanidinoacetate. L-Arginine + Glycine <=> L-Ornithine + Guanidinoacetate (R00565, EC 2.1.4.1). Catalysed by glycine amidinotransferase: GATM (131836233).
(2) Guanidinoacetate => Creatine. S-Adenosyl-L-methionine + Guanidinoacetate <=> S-Adenosyl-L-homocysteine + Creatine (R01883, EC 2.1.1.2). Catalysed by guanidinoacetate N-methyltransferase: GAMT (131823198).
(3) Creatine => Phosphocreatine. ATP + Creatine <=> ADP + Phosphocreatine (R01881, EC 2.7.3.2). Catalysed by creatine kinase: CKMT1A (131836199), CKB (131837027), CKMT2 (131832413); creatine kinase M-type: CKM (131818473).
(4) Phosphocreatine => Creatinine. Phosphocreatine <=> Creatinine + Orthophosphate (R07420). Non-enzymatic.

## Proline biosynthesis, glutamate => proline (module M00015, complete in this genome)
(1) L-Glutamate => L-Glutamyl 5-phosphate. ATP + L-Glutamate <=> ADP + L-Glutamyl 5-phosphate (R00239, EC 2.7.2.11). Catalysed by delta-1-pyrroline-5-carboxylate synthetase: ALDH18A1 (131828615).
(2) L-Glutamyl 5-phosphate => L-Glutamate 5-semialdehyde. L-Glutamate 5-semialdehyde + Orthophosphate + NADP+ <=> L-Glutamyl 5-phosphate + NADPH + H+ (R03313, EC 1.2.1.41). Catalysed by delta-1-pyrroline-5-carboxylate synthetase: ALDH18A1.
(3) L-Glutamate 5-semialdehyde <=> (S)-1-Pyrroline-5-carboxylate. L-Glutamate 5-semialdehyde <=> (S)-1-Pyrroline-5-carboxylate + H2O (R03314). Non-enzymatic.
(4) (S)-1-Pyrroline-5-carboxylate <=> L-Proline. Reaction R01251 (PYCR3, PYCR2, PYCR1), as in step 3 of module M00972.

## Polyamine biosynthesis, arginine => ornithine => putrescine (module M00134, complete in this genome)
(1) L-Arginine => L-Ornithine. L-Arginine + H2O <=> L-Ornithine + Urea (R00551, EC 3.5.3.1). Catalysed by arginase: ARG2 (131836712), ARG1 (131833799).
(2) L-Ornithine => Putrescine. L-Ornithine <=> Putrescine + CO2 (R00670, EC 4.1.1.17). Catalysed by ornithine decarboxylase: 131826959, ODC1 (131807375), 131831734, 131810478.

## GABA biosynthesis, eukaryotes, putrescine => GABA (module M00135, complete in this genome)
(1) Putrescine => N-Acetylputrescine. Reaction R01156. No gene is listed for this step.
(2) N-Acetylputrescine => N4-Acetylaminobutanal. N-Acetylputrescine + H2O + Oxygen <=> N4-Acetylaminobutanal + Ammonia + Hydrogen peroxide (R04025, EC 1.4.3.4). Catalysed by monoamine oxidase: MAOB (131821712), 131822198.
(3) N4-Acetylaminobutanal => 4-Acetamidobutanoate. N4-Acetylaminobutanal + NAD+ + H2O <=> 4-Acetamidobutanoate + NADH + H+ (R05050, EC 1.2.1.3). Catalysed by aldehyde dehydrogenase (NAD+): ALDH16A1 (131818934), ALDH2 (131811581), ALDH1B1 (131812893), ALDH3A2 (131815795); aldehyde dehydrogenase family 9 member A1: ALDH9A1 (131815098); aldehyde dehydrogenase family 7 member A1: ALDH7A1 (131832544).
(4) 4-Acetamidobutanoate => 4-Aminobutanoate. Reaction R01987. No gene is listed for this step.

## Polyamine biosynthesis, arginine => agmatine => putrescine => spermidine (module M00133, partly present)
(1) L-Arginine => Agmatine. L-Arginine <=> Agmatine + CO2 (R00566, EC 4.1.1.19). Catalysed by arginine decarboxylase: AZIN2 (131809366).
(2) Agmatine => Putrescine. Reaction R01157. No gene is listed for this step.
(3) New starting compound: S-Adenosyl-L-methionine => S-Adenosylmethioninamine. S-Adenosyl-L-methionine + H+ <=> S-Adenosylmethioninamine + CO2 (R00178, EC 4.1.1.50). Catalysed by S-adenosylmethionine decarboxylase: 131826643, AMD1 (131833508).
(4) S-Adenosylmethioninamine + Putrescine => Spermidine. S-Adenosylmethioninamine + Putrescine <=> 5'-Methylthioadenosine + Spermidine (R01920, EC 2.5.1.16). Catalysed by spermidine synthase: SRM (131809749).

## Further reactions
  L-Glutamate 5-semialdehyde => L-Glutamate. L-Glutamate 5-semialdehyde + NADP+ + H2O <=> L-Glutamate + NADPH + H+ (R13148, EC 1.2.1.88). Catalysed by 1-pyrroline-5-carboxylate dehydrogenase: ALDH4A1 (131809489).
  L-Arginine => N(omega)-Hydroxyarginine. L-Arginine + Oxygen + NADPH + H+ <=> N(omega)-Hydroxyarginine + NADP+ + H2O (R00558, EC 1.14.13.39). Catalysed by nitric-oxide synthase, brain: NOS1 (131811917); nitric-oxide synthase, inducible: NOS2 (131816344); nitric-oxide synthase, endothelial: NOS3 (131829935).
  N(omega)-Hydroxyarginine => Nitric oxide. NADPH + 2 N(omega)-Hydroxyarginine + 2 Oxygen + H+ <=> NADP+ + 2 Nitric oxide + 2 L-Citrulline + 2 H2O (R00111, EC 1.14.13.39). Catalysed by nitric-oxide synthase, brain: NOS1; nitric-oxide synthase, inducible: NOS2; nitric-oxide synthase, endothelial: NOS3.
  4-Guanidinobutanoate <=> 4-Aminobutanoate. 4-Guanidinobutanoate + H2O <=> 4-Aminobutanoate + Urea (R01990, EC 3.5.3.7). Catalysed by taurocyamine/4-guanidinobutanoate/3-guanidinopropanoate hydrolase: AGMAT (131810054).
  4-Aminobutanoate => 4-Guanidinobutanoate. L-Arginine + 4-Aminobutanoate <=> L-Ornithine + 4-Guanidinobutanoate (R01989, EC 2.1.4.1). Catalysed by glycine amidinotransferase: GATM.
  4-Aminobutanoate <=> Homocarnosine. ATP + L-Histidine + 4-Aminobutanoate <=> ADP + Orthophosphate + Homocarnosine (R01991, EC 6.3.2.11). Catalysed by carnosine synthase: CARNS1 (131816424).
  4-Aminobutanoate => Homocarnosine. Homocarnosine + H2O <=> 4-Aminobutanoate + L-Histidine (R01992, EC 3.4.13.18, 3.4.13.20). Catalysed by beta-Ala-His dipeptidase: CNDP1 (131810850); cytosolic nonspecific dipeptidase: CNDP2 (131810851).
  Putrescine => 4-Aminobutyraldehyde. Putrescine + Oxygen + H2O <=> 4-Aminobutyraldehyde + Ammonia + Hydrogen peroxide (R01151, EC 1.4.3.22). Catalysed by diamine oxidase: AOC1 (131829933).
  4-Aminobutyraldehyde => 4-Aminobutanoate. 4-Aminobutyraldehyde + NADP+ + H2O <=> 4-Aminobutanoate + NADPH + H+ (R01986, EC 1.2.1.3). Catalysed by aldehyde dehydrogenase (NAD+): ALDH16A1, ALDH2, ALDH1B1, ALDH3A2; aldehyde dehydrogenase family 9 member A1: ALDH9A1; aldehyde dehydrogenase family 7 member A1: ALDH7A1.
  4-Aminobutyraldehyde => 4-Aminobutanoate. 4-Aminobutyraldehyde + NAD+ + H2O <=> 4-Aminobutanoate + NADH + H+ (R02549, EC 1.2.1.3). Catalysed by aldehyde dehydrogenase (NAD+): ALDH16A1, ALDH2, ALDH1B1, ALDH3A2; aldehyde dehydrogenase family 9 member A1: ALDH9A1; aldehyde dehydrogenase family 7 member A1: ALDH7A1.
  Putrescine => N-Acetylputrescine. Acetyl-CoA + Putrescine <=> CoA + N-Acetylputrescine (R01154, EC 2.3.1.57). Catalysed by diamine N-acetyltransferase: SAT1 (131821609), SAT2 (131816471).
  S-Adenosylmethioninamine + Spermidine => Spermine. S-Adenosylmethioninamine + Spermidine <=> 5'-Methylthioadenosine + Spermine (R02869, EC 2.5.1.22). Catalysed by spermine synthase: SMS (131821178).
  Spermine => Spermidine. Spermine + Oxygen + H2O <=> Spermidine + 3-Aminopropanal + Hydrogen peroxide (R09076, EC 1.5.3.16). Catalysed by spermine oxidase: SMOX (131808002).
  L-Glutamate 5-semialdehyde => L-Glutamate. L-Glutamate 5-semialdehyde + NAD+ + H2O <=> L-Glutamate + NADH + H+ (R00245, EC 1.2.1.88). Catalysed by 1-pyrroline-5-carboxylate dehydrogenase: ALDH4A1.
  (S)-1-Pyrroline-5-carboxylate => L-Glutamate. (S)-1-Pyrroline-5-carboxylate + NAD+ + 2 H2O <=> L-Glutamate + NADH + H+ (R00707, EC 1.2.1.88). Catalysed by 1-pyrroline-5-carboxylate dehydrogenase: ALDH4A1.
  L-Proline => Hydroxyproline. L-Proline + 2-Oxoglutarate + Oxygen <=> Hydroxyproline + Succinate + CO2 (R01252, EC 1.14.11.2). Catalysed by prolyl 4-hydroxylase: P4HA1 (131828836), P4HA3 (131807461), P4HA2 (131832014).
  Hydroxyproline => L-1-Pyrroline-3-hydroxy-5-carboxylate. Hydroxyproline + Quinone <=> L-1-Pyrroline-3-hydroxy-5-carboxylate + Hydroquinone (R03295, EC 1.5.5.3). Catalysed by hydroxyproline dehydrogenase: PRODH2 (131818468).
  L-1-Pyrroline-3-hydroxy-5-carboxylate => Hydroxyproline. Hydroxyproline + NAD+ <=> L-1-Pyrroline-3-hydroxy-5-carboxylate + NADH + H+ (R03291, EC 1.5.1.2). Catalysed by pyrroline-5-carboxylate reductase: PYCR3, PYCR2, PYCR1.
  L-1-Pyrroline-3-hydroxy-5-carboxylate => Hydroxyproline. Hydroxyproline + NADP+ <=> L-1-Pyrroline-3-hydroxy-5-carboxylate + NADPH + H+ (R03293, EC 1.5.1.2). Catalysed by pyrroline-5-carboxylate reductase: PYCR3, PYCR2, PYCR1.
  L-4-Hydroxyglutamate semialdehyde => L-erythro-4-Hydroxyglutamate. L-erythro-4-Hydroxyglutamate + NADH + H+ <=> L-4-Hydroxyglutamate semialdehyde + NAD+ + H2O (R05051, EC 1.2.1.88). Catalysed by 1-pyrroline-5-carboxylate dehydrogenase: ALDH4A1.
  L-erythro-4-Hydroxyglutamate => (4R)-4-Hydroxy-2-oxoglutarate. L-erythro-4-Hydroxyglutamate + 2-Oxoglutarate <=> (4R)-4-Hydroxy-2-oxoglutarate + L-Glutamate (R05052, EC 2.6.1.1). Catalysed by aspartate aminotransferase, cytoplasmic: GOT1L1 (131820473), GOT1 (131828562); aspartate aminotransferase, mitochondrial: GOT2 (131818234).
  (4R)-4-Hydroxy-2-oxoglutarate => Glyoxylate + Pyruvate. (4R)-4-Hydroxy-2-oxoglutarate <=> Pyruvate + Glyoxylate (R00471, EC 4.1.3.16). Catalysed by 4-hydroxy-2-oxoglutarate aldolase: HOGA1 (131828583).
  L-1-Pyrroline-3-hydroxy-5-carboxylate => L-erythro-4-Hydroxyglutamate. L-1-Pyrroline-3-hydroxy-5-carboxylate + NAD+ + 2 H2O <=> L-erythro-4-Hydroxyglutamate + NADH + H+ (R04444, EC 1.2.1.88). Catalysed by 1-pyrroline-5-carboxylate dehydrogenase: ALDH4A1.
  L-1-Pyrroline-3-hydroxy-5-carboxylate => L-erythro-4-Hydroxyglutamate. L-1-Pyrroline-3-hydroxy-5-carboxylate + NADP+ + 2 H2O <=> L-erythro-4-Hydroxyglutamate + NADPH + H+ (R04445, EC 1.2.1.88). Catalysed by 1-pyrroline-5-carboxylate dehydrogenase: ALDH4A1.
  D-Proline => 1-Pyrroline-2-carboxylate. D-Proline + Oxygen <=> 1-Pyrroline-2-carboxylate + Hydrogen peroxide (R02894, EC 1.4.3.3). Catalysed by D-amino-acid oxidase: DAO (131811459).
  Peptide => L-Proline. Peptide + H2O <=> L-Proline + Peptide (R00135, EC 3.4.11.5). Catalysed by cytosol aminopeptidase: LAP3 (131825495).
  trans-3-Hydroxy-L-proline => 1-Pyrroline-2-carboxylate. trans-3-Hydroxy-L-proline <=> 1-Pyrroline-2-carboxylate + H2O (R04374, EC 4.2.1.77). Catalysed by trans-L-3-hydroxyproline dehydratase: L3HYPDH (131836632).

## Compounds on the reference map, across all species
Peptide; S-Adenosyl-L-methionine; Pyruvate; L-Glutamate; Glyoxylate; L-Arginine; L-Ornithine; Urea; Putrescine; L-Proline; Agmatine; Sarcosine; p-Coumaroyl-CoA; Creatine; Spermidine; 4-Aminobutanoate; Feruloyl-CoA; 5-Aminopentanoate; N-Carbamoylputrescine; L-Aspartate 4-semialdehyde; Nitric oxide; 4-Aminobutyraldehyde; Guanidinoacetate; Spermine; D-Proline; Creatinine; Homocarnosine; 1,3-Diaminopropane; 4-Guanidinobutanoate; N-Carbamoylsarcosine; 5-Amino-2-oxopentanoic acid; S-Adenosylmethioninamine; Hydroxyproline; L-Glutamate 5-semialdehyde; N-Acetyl-L-glutamate 5-semialdehyde; Nopaline; Phosphocreatine; N-Methylhydantoin; 4-Guanidinobutanal; N-Acetylputrescine; 4-Acetamidobutanoate; 4-Guanidinobutanamide; Phosphoguanidinoacetate; L-Glutamyl 5-phosphate; N2-Succinyl-L-arginine; Norspermidine; N2-Succinyl-L-ornithine; 1-Pyrroline-2-carboxylate; 5-Guanidino-2-oxopentanoate; (S)-1-Pyrroline-5-carboxylate; Octopine; L-1-Pyrroline-3-hydroxy-5-carboxylate; trans-3-Hydroxy-L-proline; N-Succinyl-L-glutamate; N-Succinyl-L-glutamate 5-semialdehyde; N(omega)-Hydroxyarginine; N4-Acetylaminobutanal; L-4-Hydroxyglutamate semialdehyde; L-Arginine phosphate; (4R)-4-Hydroxy-2-oxoglutarate; L-erythro-4-Hydroxyglutamate; Feruloylputrescine; gamma-L-Glutamylputrescine; gamma-Glutamyl-gamma-aminobutyraldehyde; 4-(L-gamma-Glutamylamino)butanoate; Carboxyspermidine; Carboxynorspermidine; p-Coumaroylputrescine; cis-3-Hydroxy-L-proline; N1-(3-Aminopropyl)agmatine; N1-[(S)-3-amino-3-carboxypropyl]agmatine

## Modules complete in this genome
  Polyamine biosynthesis, arginine => ornithine => putrescine (M00134)
  GABA biosynthesis, eukaryotes, putrescine => GABA (M00135)
  Creatine pathway (M00047)
  Proline biosynthesis, glutamate => proline (M00015)
  Proline degradation, proline => glutamate (M00970)
  Proline metabolism (M00972)

## Related pathways
  Citrate cycle (TCA cycle); Arginine biosynthesis; Alanine, aspartate and glutamate metabolism; Glycine, serine and threonine metabolism; Cysteine and methionine metabolism; Lysine degradation; beta-Alanine metabolism; D-Amino acid metabolism; Glutathione metabolism; Glyoxylate and dicarboxylate metabolism; Butanoate metabolism; Pantothenate and CoA biosynthesis
